Protein lipoylation via endogenous pathway in Talaromyces pinophilus

Class: Protein modification. Proteins placed by automatic annotation (unreviewed entries).

Sub-pathway: protein N(6)-(lipoyl)lysine from octanoyl-[acyl-carrier-protein]
Step 1 of 2: lipoyl(octanoyl) transferase (EC 2.3.1.181). Genes: TCE0_060f18971 (A0A6V8HP78)
  octanoyl-[ACP] + L-lysyl-[protein] = N(6)-octanoyl-L-lysyl-[protein] + holo-[ACP] + H(+) [RHEA:17665]
Step 2 of 2: lipoyl synthase (EC 2.8.1.8). Genes: TCE0_060r18932 (A0A6V8HP58)
  [[Fe-S] cluster scaffold protein carrying a second [4Fe-4S](2+) cluster] + N(6)-octanoyl-L-lysyl-[protein] + 2 oxidized [2Fe-2S]-[ferredoxin] + 2 S-adenosyl-L-methionine + 4 H(+) = [[Fe-S] cluster scaffold protein] + N(6)-[(R)-dihydrolipoyl]-L-lysyl-[protein] + 4 Fe(3+) + 2 hydrogen sulfide + 2 5'-deoxyadenosine + 2 L-methionine + 2 reduced [2Fe-2S]-[ferredoxin] [RHEA:16585]
